# Protein biosynthesis > organelle machinery > translation initiation > initiation factor (IF-2)

Organism: Setaria italica
Source: MapMan bin assignment (PLAZA 5.0)

Genes assigned to this bin (2):
- Seita.1G380500
- Seita.7G111500

Identifier: 17.7.3.3
Parent bin: Protein biosynthesis > organelle machinery > translation initiation
